Organism: Mus musculus (translated from human by orthology)

Regulation collected from pathway and interaction resources:
Itgb2 activates [this gene product] [HPRD, SPIKE, Wang; PMID 9786897, 16189514]
Signalling regulators without a cited paper, each activates [this gene product]: Itgal [Wang]
Erg (Transcriptional regulator ERG) induces transcription of [this gene product] [ARACNe-GTEx, ExTRI, NTNU.Curated, RegNetwork, SIGNOR, TRED, TRRUST, DoRothEA confidence A; PMID 10574717, 19359602]
Foxp3 (Forkhead box protein P3) regulates transcription of [this gene product] [HTRIdb; PMID 20554955]
Binding partners, no direction known: Cd209b [CellPhoneDB, HPRD; PMID 11017109]; Rdx [BioGRID, HPRD; PMID 11375520]

Target: Icam2
Identifier: P35330
Protein name: Intercellular adhesion molecule 2